Cell cycle - yeast - Tuber melanosporum
KEGG pathway tml04111
Organism: Tuber melanosporum (Eukaryotes > Fungi > Ascomycetes > Pezizomycetes)
The steps and any description are KEGG's general ones. This genome's genes are matched to them by orthology.
Class: Cellular Processes > Cell growth and death

Mitotic cell cycle progression is accomplished through a reproducible sequence of events, DNA replication (S phase) and mitosis (M phase) separated temporally by gaps (G1 and G2 phases). G1, S, and G2 phases are collectively known as interphase. In yeast Cdc28 is the catalytic subunit of the cyclin-dependent kinase (CDK). At G1 phase Cdc28 associates with G1-cyclins Cln1 to Cln3, while B-type cyclins Clb1 to Clb6 regulate Cdc28 during S, G2, and M phases. Cln3/Cdc28 activity is required for cells to pass through 'start', the commitment point in G1. When Cln3/Cdc28 accumulates more than a certain threshold, SBF (Swi4/Swi6) and MBF (Mbp1/Swi6) are activated, promoting transcription of Cln1, Cln2, and other genes required for S-phase progression. Cln1 and Cln2 interacting with Cdc28 promote activation of B-type cyclin associated CDK, which drives DNA replication and entry into mitosis. Specifically, Cdc28 association with Clb2 and Clb1 promotes entry into mitosis. Cells suffering from DNA damage, spindle misorientation, or spindle assembly defect do not undergo the metaphase-anaphase transition for chromosome segregation and fail to exit from mitosis. The spindle assembly checkpoint activates Mad2, which in turn prevents chromosome segregation by inhibiting degradation of the securin Pds1. Moreover, Pds1 is phosphorylated and stabilized in response to DNA damage in a Chk1-dependent manner. The spindle checkpoint is also involved in the Cdc14 release from the nucleolus. Cdc14 dephosphorylates Swi5, Sic1, and Cdh1, leading to inhibition of Cdc28 and degradation of cyclin required for mitotic exit.

Interactions and regulation (reference wiring, genes placed by orthology)
- GSTUM_00009635001 [TTK] activates GSTUM_00010483001 [MAD1] by phosphorylation.
- GSTUM_00010483001 [MAD1] dissociates from the complex of GSTUM_00011857001 [MAD2] + GSTUM_00005056001 [CDC20].
- The complex of GSTUM_00011857001 [MAD2] + GSTUM_00005056001 [CDC20] activates the complex of GSTUM_00011857001 [MAD2] + GSTUM_00005056001 [CDC20] + GSTUM_00005653001 [BUB3].
- The complex of GSTUM_00011857001 [MAD2] + GSTUM_00005056001 [CDC20] + GSTUM_00005653001 [BUB3] inhibits the complex of GSTUM_00007432001 [APC1] group (GSTUM_00007432001 [APC1], GSTUM_00006814001 [APC2], GSTUM_00009492001 [APC3], GSTUM_00010617001 [APC5], GSTUM_00003803001 [APC6], GSTUM_00003819001 [APC8], GSTUM_00006377001 [APC10], GSTUM_00000778001 [APC11]) + GSTUM_00005056001 [CDC20].
- The complex of GSTUM_00007432001 [APC1] group + GSTUM_00005056001 [CDC20] inhibits GSTUM_00009718001 [CDH1] by ubiquitination.
- GSTUM_00001665001 [HRAD1] binds GSTUM_00010549001 [HRAD17].
- The complex of GSTUM_00006787001 [BUB1] + GSTUM_00005653001 [BUB3] activates GSTUM_00005056001 [CDC20] by phosphorylation.
- GSTUM_00005653001 [BUB3] activates the complex of GSTUM_00011857001 [MAD2] + GSTUM_00005056001 [CDC20] + GSTUM_00005653001 [BUB3].
- GSTUM_00011944001 [CHEK2] inhibits GSTUM_00005211001 [RFX1_2_3], GSTUM_00002343001 [SSN6] and GSTUM_00005137001 [TUP1].
- GSTUM_00010415001 [CDC28] activates GSTUM_00011205001 [SWI6] by phosphorylation.
- GSTUM_00010415001 [CDC28] acts indirectly on the complex of GSTUM_00012116001 [PHO85] + GSTUM_00012031001 [PCL1].
- GSTUM_00010415001 [CDC28] activates GSTUM_00011205001 [SWI6] by phosphorylation.
- GSTUM_00006901001 [MIH1] activates GSTUM_00010415001 [CDC28] by dephosphorylation.
- GSTUM_00008429001 [CKS1] binds GSTUM_00010415001 [CDC28].
- GSTUM_00009703001 [ESP1] inhibits the complex of GSTUM_00000412001 [SMC3] + GSTUM_00007868001 [SMC1] + GSTUM_00006767001 [SCC1] + GSTUM_00005741001 [STAG1_2].
- GSTUM_00008436001 [CDC5] inhibits GSTUM_00008819001 [BUB2] by phosphorylation.
- GSTUM_00008819001 [BUB2] inhibits GSTUM_00010192001 [TEM1].
- GSTUM_00009059001 [CDC45] binds GSTUM_00003837001 [MCM5] group (GSTUM_00003837001 [MCM5], GSTUM_00004110001 [MCM7], GSTUM_00006910001 [MCM4], GSTUM_00005326001 [MCM2], GSTUM_00005881001 [MCM3], GSTUM_00010054001 [MCM6]).
- The complex of GSTUM_00000807001 [DBF4] + GSTUM_00000259001 [CDC7] activates GSTUM_00003837001 [MCM5] group by phosphorylation.
- GSTUM_00005229001 [ORC2] group (GSTUM_00005229001 [ORC2], GSTUM_00008768001 [ORC3], GSTUM_00010806001 [ORC4], GSTUM_00009336001 [ORC5], GSTUM_00011618001 [ORC6]) binds GSTUM_00003837001 [MCM5] group.
- The complex of GSTUM_00006439001 [SKP1]/GSTUM_00002124001 [CUL1]/GSTUM_00002417001 [RBX1] + GSTUM_00000398001 [MET30] inhibits GSTUM_00005490001 [SWE1] by ubiquitination.
- GSTUM_00005490001 [SWE1] inhibits the complex of GSTUM_00010415001 [CDC28] + GSTUM_00007556001 [CLB2] by phosphorylation.
- The complex of GSTUM_00010415001 [CDC28] + GSTUM_00007556001 [CLB2] inhibits GSTUM_00007462001 [SWI5] by phosphorylation.
- GSTUM_00007462001 [SWI5] induces expression of GSTUM_00012116001 [PHO85].
- GSTUM_00005832001 [PRMT5] inhibits GSTUM_00005490001 [SWE1] by phosphorylation.
- The complex of GSTUM_00007432001 [APC1] group + GSTUM_00009718001 [CDH1] inhibits GSTUM_00008436001 [CDC5] and GSTUM_00007556001 [CLB2] by ubiquitination.
- GSTUM_00008436001 [CDC5] inhibits GSTUM_00005490001 [SWE1] by phosphorylation.
- The complex of GSTUM_00012224001 [DBF2] + GSTUM_00001830001 [MOB1] activates GSTUM_00011110001 [CDC14] by phosphorylation.
- GSTUM_00011110001 [CDC14] activates GSTUM_00009718001 [CDH1] and GSTUM_00007462001 [SWI5] by dephosphorylation.

Genes
- GSTUM_00010415001: hypothetical protein [K04563; EC 2.7.11.22]
- GSTUM_00011205001: hypothetical protein [K06648]
- GSTUM_00005451001: hypothetical protein [K06647]
- GSTUM_00005229001: hypothetical protein [K02604]
- GSTUM_00008768001: hypothetical protein [K02605]
- GSTUM_00010806001: hypothetical protein [K02606]
- GSTUM_00009336001: hypothetical protein [K02607]
- GSTUM_00011618001: hypothetical protein [K02608]
- GSTUM_00005326001: hypothetical protein [K02540; EC 5.6.2.3]
- GSTUM_00005881001: hypothetical protein [K02541; EC 5.6.2.3]
- GSTUM_00006910001: hypothetical protein [K02212; EC 5.6.2.3]
- GSTUM_00003837001: hypothetical protein [K02209; EC 5.6.2.3]
- GSTUM_00010054001: hypothetical protein [K02542; EC 5.6.2.3]
- GSTUM_00004110001: hypothetical protein [K02210; EC 5.6.2.3]
- GSTUM_00000259001: hypothetical protein [K02214; EC 2.7.11.1]
- GSTUM_00000807001: hypothetical protein [K02309]
- GSTUM_00009059001: hypothetical protein [K06628]
- GSTUM_00012198001: hypothetical protein [K12412]
- GSTUM_00000551001: hypothetical protein [K04371; EC 2.7.11.24]
- GSTUM_00007432001: hypothetical protein [K03348]
- GSTUM_00006814001: hypothetical protein [K03349]
- GSTUM_00009492001: hypothetical protein [K03350]
- GSTUM_00010617001: hypothetical protein [K03352]
- GSTUM_00003803001: hypothetical protein [K03353]
- GSTUM_00003819001: hypothetical protein [K03355]
- GSTUM_00006377001: hypothetical protein [K03357]
- GSTUM_00000778001: hypothetical protein [K03358]
- GSTUM_00005056001: hypothetical protein [K03363]
- GSTUM_00006439001: hypothetical protein [K03094]
- GSTUM_00002124001: hypothetical protein [K03347]
- GSTUM_00002417001: hypothetical protein [K03868; EC 2.3.2.32]
- GSTUM_00003383001: hypothetical protein [K03360]
- GSTUM_00002116001: hypothetical protein [K03361]
- GSTUM_00012035001: hypothetical protein [K03361]
- GSTUM_00012031001: hypothetical protein [K06656]
- GSTUM_00012116001: hypothetical protein [K06655; EC 2.7.11.22]
- GSTUM_00005720001: hypothetical protein [K06659]
- GSTUM_00009635001: hypothetical protein [K08866; EC 2.7.12.1]
- GSTUM_00010483001: hypothetical protein [K06679]
- GSTUM_00011857001: hypothetical protein [K02537]
- GSTUM_00006787001: hypothetical protein [K02178; EC 2.7.11.1]
- GSTUM_00005653001: hypothetical protein [K02180]
- GSTUM_00006217001: hypothetical protein [K02307]
- GSTUM_00001636001: hypothetical protein [K02216; EC 2.7.11.1]
- GSTUM_00009703001: hypothetical protein [K02365; EC 3.4.22.49]
- GSTUM_00010546001: hypothetical protein [K04354]
- GSTUM_00010735001: hypothetical protein [K04382; EC 3.1.3.16]
- GSTUM_00000014001: hypothetical protein [K03456]
- GSTUM_00008436001: hypothetical protein [K06660; EC 2.7.11.21]
- GSTUM_00008819001: hypothetical protein [K02179]
- GSTUM_00010192001: hypothetical protein [K06682]
- GSTUM_00012224001: hypothetical protein [K06684; EC 2.7.11.-]
- GSTUM_00001830001: hypothetical protein [K06685]
- GSTUM_00011110001: hypothetical protein [K06639; EC 3.1.3.16, 3.1.3.48]
- GSTUM_00007462001: hypothetical protein [K09202]
- GSTUM_00009718001: hypothetical protein [K03364]
- GSTUM_00007556001: hypothetical protein [K23469]
- GSTUM_00006901001: hypothetical protein [K02555; EC 3.1.3.48]
- GSTUM_00008429001: hypothetical protein [K02219]
- GSTUM_00005490001: hypothetical protein [K03114; EC 2.7.11.1]
- GSTUM_00000398001: hypothetical protein [K10259]
- GSTUM_00005395001: hypothetical protein [K18669; EC 2.7.12.1]
- GSTUM_00005832001: hypothetical protein [K02516; EC 2.1.1.320]
- GSTUM_00001665001: hypothetical protein [K02830; EC 3.1.11.2]
- GSTUM_00010549001: hypothetical protein [K06662]
- GSTUM_00011866001: hypothetical protein [K11272]
- GSTUM_00011944001: hypothetical protein [K06641; EC 2.7.11.1]
- GSTUM_00005211001: hypothetical protein [K09173]
- GSTUM_00002343001: hypothetical protein [K06665]
- GSTUM_00005137001: hypothetical protein [K06666]
- GSTUM_00007868001: hypothetical protein [K06636]
- GSTUM_00000412001: hypothetical protein [K06669]
- GSTUM_00006767001: hypothetical protein [K06670]
- GSTUM_00005741001: hypothetical protein [K06671]
- GSTUM_00010011001: hypothetical protein [K06672]
- GSTUM_00006404001: hypothetical protein [K06674]
- GSTUM_00006213001: hypothetical protein [K06675]
- GSTUM_00007754001: hypothetical protein [K06676]
- GSTUM_00000258001: hypothetical protein [K06677]
- GSTUM_00003829001: hypothetical protein [K06678]

Compounds on the reference map, across all species
Orthophosphate; 3',5'-Cyclic AMP

Related pathways
- Ubiquitin mediated proteolysis
